# Mismatch repair - Phocaeicola salanitronis
KEGG pathway bsa03430
Organism: Phocaeicola salanitronis (Prokaryotes > Bacteria > Bacteroidota > Phocaeicola)
Projected from a reference pathway through KEGG orthologs, so not all of it need apply to this organism.
Class: Genetic Information Processing > Replication and repair

DNA mismatch repair (MMR) is a highly conserved biological pathway that plays a key role in maintaining genomic stability. MMR corrects DNA mismatches generated during DNA replication, thereby preventing mutations from becoming permanent in dividing cells. MMR also suppresses homologous recombination and was recently shown to play a role in DNA damage signaling. Defects in MMR are associated with genome-wide instability, predisposition to certain types of cancer including HNPCC, resistance to certain chemotherapeutic agents, and abnormalities in meiosis and sterility in mammalian systems. The Escherichia coli MMR pathway has been extensively studied and is well characterized. In E. coli, the mismatch-activated MutS-MutL-ATP complex licenses MutH to incise the nearest unmethylated GATC sequence. UvrD and an exonuclease generate a gap. This gap is filled by pol III and DNA ligase. The GATC sites are then methylated by Dam. Several human MMR proteins have been identified based on their homology to E. coli MMR proteins. These include human homologs of MutS and MutL. Although E. coli MutS and MutL proteins are homodimers, human MutS and MutL homologs are heterodimers. The role of hemimethylated dGATC sites as a signal for strand discrimination is not conserved from E. coli to human. Human MMR is presumed to be nick-directed in vivo, and is thought to discriminate daughter and template strands using a strand-specific nick.

## Genes
- Bacsa_2244: DNA mismatch repair protein mutS [K03555]
- Bacsa_1238: MutS2 protein [K07456]
- Bacsa_2967: DNA mismatch repair protein mutL [K03572]
- Bacsa_3534: UvrD/REP helicase [K03657; EC 5.6.2.4]
- Bacsa_3320: exodeoxyribonuclease VII, large subunit [K03601; EC 3.1.11.6]
- Bacsa_3321: Exodeoxyribonuclease 7 small subunit [K03602; EC 3.1.11.6]
- Bacsa_1562: single-stranded-DNA-specific exonuclease RecJ [K07462; EC 3.1.-.-]
- Bacsa_0427: single-strand binding protein [K03111]
- Bacsa_2942: single-strand binding protein [K03111]
- Bacsa_3355: DNA polymerase III, alpha subunit [K02337; EC 2.7.7.7]
- Bacsa_1292: DNA polymerase III, beta subunit [K02338; EC 2.7.7.7]
- Bacsa_3499: DNA polymerase III, beta subunit [K02338; EC 2.7.7.7]
- Bacsa_1420: DNA polymerase III, subunits gamma and tau [K02343; EC 2.7.7.7]
- Bacsa_0644: DNA polymerase III, delta subunit [K02340; EC 2.7.7.7]
- Bacsa_1385: putative DNA polymerase III, delta subunit [K02341; EC 2.7.7.7]
- Bacsa_0250: Exonuclease RNase T and DNA polymerase III [K02342; EC 2.7.7.7]
- Bacsa_0329: Exonuclease RNase T and DNA polymerase III [K02342; EC 2.7.7.7]
- Bacsa_1293: Exonuclease RNase T and DNA polymerase III [K02342; EC 2.7.7.7]
- Bacsa_0635: DNA ligase [K01972; EC 6.5.1.2]
- Bacsa_2066: DNA adenine methylase [K06223; EC 2.1.1.72]
